L-homocysteine biosynthesis in Chamaesiphon polymorphus CCALA 037

Class: Amino-acid biosynthesis. Proteins placed by automatic annotation (unreviewed entries).

Sub-pathway: L-homocysteine from S-adenosyl-L-homocysteine
Step 1 of 1: adenosylhomocysteinase (EC 3.13.2.1). Genes: ahcY (C7B77_26885, A0A2T1FB06)
  S-adenosyl-L-homocysteine + H2O = L-homocysteine + adenosine [RHEA:21708]
